Phenylalanine, tyrosine and tryptophan biosynthesis in Faecalibacillus intestinalis
Subsystem of 1982626.4 (emmamglass/ProbioticsAndWomensHealth), a genome-scale metabolic model of Faecalibacillus intestinalis. It holds 19 reactions and 28 genes.
The model file names no subsystems; reactions are grouped by the subsystem or pathway that their identifiers have in BiGG, VMH, KEGG or MetaCyc, so a group may be only a fragment of its pathway.
Gene identifiers with a prefix, such as cln:UPTC3659_0520, appear to be sequence matches in KEGG and can belong to other species.

reaction | equation | compartment | EC | gene rule | PMID
Shikimate 5-Dehydrogenase | Shikimate + NADP <-> 3-Dehydroshikimate + NADPH + H+ | cytosol | 1.1.1.25, 1.1.1.282 | cln:UPTC3659_0520 or aarg:Aargi30884_05910 or ciu:G4D55_10555 | -
3-DEHYDROQUINATE-DEHYDRATASE-RXN | 5-Dehydroquinate <-> H2O + 3-Dehydroshikimate | cytosol | 4.2.1.10 | erm:EYR00_12440 | -
L-Arogenate hydro-lyase (decarboxylating) | Pretyrosine + H+ -> L-Phenylalanine + H2O + CO2 | cytosol | 4.2.1.51, 4.2.1.91 | lri:NCTC12151_00836 or erm:EYR00_06145 or yre:HEC60_22485 or sers:SERRSCBI_21325 | -
L-arogenate:2-oxoglutarate aminotransferase | Oxaloacetate + Pretyrosine <-> L-Aspartate + Prephenate | cytosol | 2.6.1.57, 2.6.1.78 | mdv:C5Q96_00430 or erb:A4V01_01510 | -
Prephenate Dehydratase | Prephenate + H+ -> Phenylpyruvate + H2O + CO2 | cytosol | 4.2.1.51, 4.2.1.91 | lri:NCTC12151_00836 or erm:EYR00_06145 or yre:HEC60_22485 or sers:SERRSCBI_21325 | -
Prephenate Dehydrogenase | NAD + Prephenate -> NADH + CO2 + p-hydroxyphenylpyruvate | cytosol | 1.3.1.12 | erm:EYR00_09245 | -
Dahpsyn-Rxn.N | H2O + Phosphoenolpyruvate + D-Erythrose4-phosphate -> DAHP + Phosphate | cytosol | 2.5.1.54, 4.1.2.15 | erm:EYR00_06125 or erm:EYR00_04750 | -
3-Dehydroquinate-Synthase-Rxn.D | DAHP -> 5-Dehydroquinate + Phosphate | cytosol | 4.2.3.4 | erm:EYR00_06130 | -
ATP:shikimate 3-phosphotransferase | ATP + Shikimate <-> 3-phosphoshikimate + ADP + H+ | cytosol | 2.7.1.71 | erm:EYR00_06150 | -
3-Phosphoshikimate 1-Carboxyvinyltransferase | Phosphoenolpyruvate + 3-phosphoshikimate -> Phosphate + 5-O--1-Carboxyvinyl-3-phosphoshikimate | cytosol | 2.5.1.19 | erm:EYR00_06135 or rar:RIA_1481 or een:BBD30_05545 | -
Chorismate Synthase | 5-O--1-Carboxyvinyl-3-phosphoshikimate -> Phosphate + Chorismate | cytosol | 4.2.3.5 | ebm:SG0102_11810 | -
ANS | L-Glutamine + Chorismate -> L-Glutamate + Anthranilate + Pyruvate + H+ | cytosol | 4.1.3.27 | sen:SACE_5354 or erm:EYR00_10185 or erm:EYR00_10180 | -
ANPRT | PRPP + Anthranilate -> N-5-phosphoribosyl-anthranilate + PPi + H+ | cytosol | 2.4.2.18 | daa:AKL17_1428 or erm:EYR00_10175 | -
Pra Isomerase | N-5-phosphoribosyl-anthranilate <-> 1-(2-carboxyphenylamino)-1-deoxyribulose 5-phosphate | cytosol | 5.3.1.24 | erm:EYR00_10165 | -
1-(2-Carboxyphenylamino)-1-deoxy-D-ribulose-5-phosphate | H+ + 1-(2-carboxyphenylamino)-1-deoxyribulose 5-phosphate -> H2O + CO2 + Indoleglycerol phosphate | cytosol | 4.1.1.48 | erm:EYR00_10170 | -
(1S,2R)-1-C-(Indol-3-Yl)Glycerol 3-Phosphate D-Glyceraldehyde-3-Phosphate-Lyase | Indoleglycerol phosphate <-> indol + Glyceraldehyde3-phosphate | cytosol | 4.1.2.8, 4.2.1.20 | ebm:SG0102_21060 or ebm:SG0102_21050 | -
L-Serine hydro-lyase (adding indoleglycerol-phosphate) | L-Serine + indol -> L-Tryptophan + H2O | cytosol | 4.2.1.122, 4.2.1.20 | ebm:SG0102_21060 or ebm:SG0102_21050 | -
Chorismate Pyruvate-Lyase (Amino-Accepting; Anthranilate-Forming) | NH3 + Chorismate -> H2O + Pyruvate + H+ + Anthranilate | cytosol | 4.1.3.27 | sen:SACE_5354 or erm:EYR00_10185 or erm:EYR00_10180 | -
Chorismate Mutase | Chorismate -> Prephenate | cytosol | 5.4.99.5 | erm:EYR00_06145 | -